A KEGG organism pathway
Organism: Intrasporangium calvum (Prokaryotes > Bacteria > Actinomycetota > Intrasporangium)
Genes are placed on KEGG's reference pathway by orthology. The organism may not use every step.
Only part of this genome's gene assignments is listed here.

Reaction sequence 1
1) L-Aspartate => 4-Phospho-L-aspartate. ATP + L-Aspartate <=> ADP + 4-Phospho-L-aspartate (R00480, EC 2.7.2.4). Catalysed by aspartate kinase: Intca_0434.
2) 4-Phospho-L-aspartate => L-Aspartate 4-semialdehyde. L-Aspartate 4-semialdehyde + Orthophosphate + NADP+ <=> 4-Phospho-L-aspartate + NADPH + H+ (R02291, EC 1.2.1.11). Catalysed by aspartate-semialdehyde dehydrogenase: Intca_0570.
3) L-Aspartate 4-semialdehyde <=> L-Homoserine. L-Homoserine + NAD+ <=> L-Aspartate 4-semialdehyde + NADH + H+ (R01773, EC 1.1.1.3). Catalysed by homoserine dehydrogenase: Intca_2453. Alternatively: L-Homoserine + NADP+ <=> L-Aspartate 4-semialdehyde + NADPH + H+ (R01775, EC 1.1.1.3). Catalysed by homoserine dehydrogenase: Intca_2453.
4) L-Homoserine => O-Phospho-L-homoserine. ATP + L-Homoserine <=> ADP + O-Phospho-L-homoserine (R01771, EC 2.7.1.39). Catalysed by homoserine kinase: Intca_2451.
5) O-Phospho-L-homoserine => L-Threonine. O-Phospho-L-homoserine + H2O <=> L-Threonine + Orthophosphate (R01466, EC 4.2.3.1). Catalysed by threonine synthase: Intca_2452.

Reaction sequence 2
1) 3-Phospho-D-glycerate <=> 3-Phosphonooxypyruvate. 3-Phospho-D-glycerate + NAD+ <=> 3-Phosphonooxypyruvate + NADH + H+ (R01513, EC 1.1.1.95). Catalysed by D-3-phosphoglycerate dehydrogenase / 2-oxoglutarate reductase: Intca_2357.
2) 3-Phosphonooxypyruvate <=> O-Phospho-L-serine. O-Phospho-L-serine + 2-Oxoglutarate <=> 3-Phosphonooxypyruvate + L-Glutamate (R04173, EC 2.6.1.52). Catalysed by phosphoserine aminotransferase: Intca_0746.
3) O-Phospho-L-serine => L-Serine. O-Phospho-L-serine + H2O <=> L-Serine + Orthophosphate (R00582, EC 3.1.3.3). Catalysed by phosphoserine phosphatase: Intca_1724.

Reaction sequence 3
1) Glycine + Lipoylprotein <=> [Protein]-S8-aminomethyldihydrolipoyllysine + CO2 (R03425, EC 1.4.4.2). Catalysed by glycine cleavage system P protein (glycine dehydrogenase): Intca_1815, Intca_3595.
2) [Protein]-S8-aminomethyldihydrolipoyllysine + Tetrahydrofolate <=> Dihydrolipoylprotein + 5,10-Methylenetetrahydrofolate + Ammonia (R04125, EC 2.1.2.10). Catalysed by glycine cleavage system T protein (aminomethyltransferase): Intca_2013, Intca_3594.
3) Dihydrolipoylprotein => Lipoylprotein. Dihydrolipoylprotein + NAD+ <=> Lipoylprotein + NADH + H+ (R03815, EC 1.8.1.4). Catalysed by dihydrolipoyl dehydrogenase: Intca_2017, Intca_2203.
4) From the substrate of step 2: Glycine + Tetrahydrofolate => Ammonia + 5,10-Methylenetetrahydrofolate. Glycine + Tetrahydrofolate + NAD+ <=> 5,10-Methylenetetrahydrofolate + Ammonia + CO2 + NADH + H+ (R01221, EC 1.4.1.27). Catalysed by glycine cleavage system P protein (glycine dehydrogenase): Intca_1815, Intca_3595; dihydrolipoyl dehydrogenase: Intca_2017, Intca_2203; glycine cleavage system T protein (aminomethyltransferase): Intca_2013, Intca_3594.

Further reactions
- Glycine <=> L-Serine. 5,10-Methylenetetrahydrofolate + Glycine + H2O <=> Tetrahydrofolate + L-Serine (R00945, EC 2.1.2.1). Catalysed by glycine hydroxymethyltransferase: Intca_2443, Intca_3592.
- L-Serine => Pyruvate. L-Serine <=> Pyruvate + Ammonia (R00220, EC 4.3.1.17, 4.3.1.19). Catalysed by L-serine dehydratase: Intca_3590; threonine dehydratase: Intca_3196, Intca_3574.
- L-Serine + L-Homocysteine => L-Cystathionine. L-Serine + L-Homocysteine <=> L-Cystathionine + H2O (R01290, EC 4.2.1.22). Catalysed by cystathionine beta-synthase: Intca_0941.
- Betaine aldehyde => Betaine. Betaine aldehyde + NAD+ + H2O <=> Betaine + NADH + 2 H+ (R02565, EC 1.2.1.8). Catalysed by betaine-aldehyde dehydrogenase: Intca_2254.
- Betaine aldehyde => Betaine. Betaine aldehyde + NADP+ + H2O <=> Betaine + NADPH + 2 H+ (R02566, EC 1.2.1.8). Catalysed by betaine-aldehyde dehydrogenase: Intca_2254.
- L-Threonine <=> Glycine. L-Threonine <=> Glycine + Acetaldehyde (R00751, EC 4.1.2.48). Catalysed by threonine aldolase: Intca_1965.
- Glycine <=> L-2-Amino-3-oxobutanoic acid. Acetyl-CoA + Glycine <=> CoA + L-2-Amino-3-oxobutanoic acid (R00371, EC 2.3.1.29). Catalysed by glycine C-acetyltransferase: Intca_3365.
- Glycine <=> L-Allothreonine. L-Allothreonine <=> Glycine + Acetaldehyde (R06171, EC 4.1.2.48). Catalysed by threonine aldolase: Intca_1965.
- L-Threonine => 2-Oxobutanoate. L-Threonine <=> 2-Oxobutanoate + Ammonia (R00996, EC 4.3.1.19). Catalysed by threonine dehydratase: Intca_3196, Intca_3574.
- L-Threonine => L-2-Amino-3-oxobutanoic acid. L-Threonine + NAD+ <=> L-2-Amino-3-oxobutanoic acid + NADH + H+ (R01465, EC 1.1.1.103). Catalysed by threonine 3-dehydrogenase: Intca_3369.
- L-Serine => L-Cysteine. L-Serine + Hydrogen sulfide <=> L-Cysteine + H2O (R00891, EC 4.2.1.22). Catalysed by cystathionine beta-synthase: Intca_0941.
- L-Serine => Phosphatidylserine. CDP-diacylglycerol + L-Serine <=> CMP + Phosphatidylserine (R01800, EC 2.7.8.8). Catalysed by CDP-diacylglycerol---serine O-phosphatidyltransferase: Intca_1702.
- L-Serine => L-Tryptophan. L-Serine + Indoleglycerol phosphate <=> L-Tryptophan + D-Glyceraldehyde 3-phosphate + H2O (R02722, EC 4.2.1.20). Catalysed by tryptophan synthase alpha chain: Intca_1642; tryptophan synthase beta chain: Intca_1641.
- D-Glycerate => 2-Phospho-D-glycerate. D-Glycerate + ATP <=> 2-Phospho-D-glycerate + ADP (R08572, EC 2.7.1.165). Catalysed by glycerate 2-kinase: Intca_1999.
- 2-Phospho-D-glycerate <=> 3-Phospho-D-glycerate (R01518, EC 5.4.2.11). Catalysed by 2,3-bisphosphoglycerate-dependent phosphoglycerate mutase: Intca_2932.

The pathway described above: Glycine, serine and threonine metabolism - Intrasporangium calvum
KEGG pathway ica00260
Class: Metabolism > Amino acid metabolism

Modules complete in this genome
- Serine biosynthesis, glycerate-3P => serine (M00020)
- Threonine biosynthesis, aspartate => homoserine => threonine (M00018)
- Glycine cleavage system (M00621)
